L-ascorbate biosynthesis via UDP-alpha-D-glucuronate pathway in Loxodonta africana

Class: Cofactor biosynthesis. Proteins placed by automatic annotation (unreviewed entries).

Sub-pathway: L-ascorbate from UDP-alpha-D-glucuronate
Step 4 of 4: L-gulonolactone oxidase (EC 1.1.3.8). Genes: LOC100658302 (G3U2T2)
  L-gulono-1,4-lactone + O2 = L-ascorbate + H2O2 + H(+) [RHEA:32363]
